Organism: Triticum dicoccoides
Source: MapMan bin assignment (PLAZA 5.0)

Phase (19):
LOC119267402, TRIDC5BG036260, TRIDC6BG013500, TRIDC6BG002640, TRIDC5AG030140, LOC119308863, LOC119277215, LOC119349620, TRIDC3AG046350, TRIDC3BG040320, TRIDC5BG004190, TRIDC4AG011510, TRIDC7AG019740, TRIDC5AG034370, TRIDC1AG059900, LOC119275292, TRIDC4BG038840, TRIDC3AG035990, TRIDC6BG060410

Transfer phase (15):
LOC119269065 LOC119277058 LOC119283451 LOC119292369 LOC119295020 LOC119302058 LOC119326740 LOC119337964 TRIDC1AG016760 TRIDC4AG038640 TRIDC4AG040690 TRIDC4AG061700 TRIDC4BG008510 TRIDC5BG044380 TRIDC7AG027020

Export (6):
- TRIDC2AG002980
- TRIDC2BG003400
- TRIDC4AG006780
- TRIDC4AG018460
- TRIDC4BG031240
- TRIDC4BG044410

MapMan bin: Coenzyme metabolism > iron-sulfur cluster assembly machinery > mitochondrial ISC system
Identifier: 7.11.2
Parent bin: Coenzyme metabolism > iron-sulfur cluster assembly machinery
Child terms with annotated genes: Coenzyme metabolism > iron-sulfur cluster assembly machinery > mitochondrial ISC system > assembly phase (19); Coenzyme metabolism > iron-sulfur cluster assembly machinery > mitochondrial ISC system > transfer phase (15); Coenzyme metabolism > iron-sulfur cluster assembly machinery > mitochondrial ISC system > export machinery (6)
